Cationic antimicrobial peptide (CAMP) resistance - Candidatus Odyssella acanthamoebae
KEGG pathway paca01503
Organism: Candidatus Odyssella acanthamoebae (Prokaryotes > Bacteria > Alphaproteobacteria > Odyssella)
Genes are placed on KEGG's reference pathway by orthology. The organism may not use every step.
Class: Human Diseases > Drug resistance: antimicrobial

Interactions and regulation (reference wiring, genes placed by orthology):
- Key: -> activation, -| inhibition, => induced expression, =| repressed expression, --- binding, -+- dissociation, ..> indirect effect, -/- lost interaction, ... state change.
- ID47_11820 [acrB] --- ID47_00705 [tolC]
- ID47_02185 [lpxA] -> KDO2-lipid A

Genes:
- ID47_10885: hypothetical protein [K04771; EC 3.4.21.107]
- ID47_11820: hypothetical protein [K18138]
- ID47_00705: hypothetical protein [K12340]
- ID47_02185: UDP-N-acetylglucosamine acyltransferase [K00677; EC 2.3.1.129]
